NAD(+) biosynthesis in candidate division MSBL1 archaeon SCGC-AAA259J03

Class: Cofactor biosynthesis. Proteins placed by automatic annotation (unreviewed entries).

Sub-pathway: NAD(+) from deamido-NAD(+) (ammonia route)
Step 1 of 1: NAD(+) synthase (EC 6.3.1.5). Genes: nadE (AKJ39_00765, A0A656YZQ6)
  deamido-NAD(+) + NH4(+) + ATP = AMP + diphosphate + NAD(+) + H(+) [RHEA:21188]
